Tetrahydrofolylpolyglutamate biosynthesis in Anopheles quadriannulatus

Class: Cofactor biosynthesis. Proteins placed by automatic annotation (unreviewed entries).

Member: tetrahydrofolate synthase (EC 6.3.2.17). Genes: AQUA011930 (A0A182XPX8)
  (6S)-5,6,7,8-tetrahydrofolyl-(gamma-L-Glu)(n) + L-glutamate + ATP = (6S)-5,6,7,8-tetrahydrofolyl-(gamma-L-Glu)(n+1) + ADP + phosphate + H(+) [RHEA:10580]
